Lipoprotein biosynthesis (diacylglyceryl transfer) in Intestinimonas butyriciproducens

Class: Protein modification. Proteins placed by automatic annotation (unreviewed entries).

Member: phosphatidylglycerol--prolipoprotein diacylglyceryl transferase (EC 2.5.1.145). Genes: lgt (IB211_01492, A0A0S2W3G7)
  L-cysteinyl-[prolipoprotein] + a 1,2-diacyl-sn-glycero-3-phospho-(1'-sn-glycerol) = an S-1,2-diacyl-sn-glyceryl-L-cysteinyl-[prolipoprotein] + sn-glycerol 1-phosphate + H(+) [RHEA:56712]
